A KEGG organism pathway
Organism: Oncorhynchus clarkii lewisi (westslope cutthroat trout) (Eukaryotes > Animals > Fishes > other Teleostei)
Derived from the reference map by orthology, which does not show that the pathway is active here.

[Interactions and regulation (reference wiring, genes placed by orthology)]
Acetylcholine activates 139419583 [CHRM1] group (139419583 [CHRM1], 139381557 [CHRM3], 139418223 [CHRM3], 139407393 [CHRM5]).
L-Adrenaline/L-Noradrenaline activates adra2a group (adra2a, adrb2a, 139419668 [ADRA1D], 139394180 [ADRA2C], 139417188 [ADRA2C], 139420834 [ADRB2], 139422902 [ADRB3]).
Dopamine activates drd3 group (drd3, 139390913 [DRD1], 139402821 [DRD1], 139366707 [DRD3], 139381565 [DRD5]).
plg group (plg, 139367628 [PRSS1_2_3], 139369928 [PRSS1_2_3], 139373371 [PRSS1_2_3], 139383568 [PRSS1_2_3], 139385020 [PRSS1_2_3], 139389903 [PRSS1_2_3], 139389912 [PRSS1_2_3], 139389923 [PRSS1_2_3], 139413232 [PRSS1_2_3], 139417354 [PRSS1_2_3], 139422702 [PRSS1_2_3], 139422713 [PRSS1_2_3], 139422714 [PRSS1_2_3], 139423083 [PRSS1_2_3], 139423754 [PRSS1_2_3], 139385168 [F2], 139411330 [F2], 139415117 [PLG], 139389758 [GZMA]) activates f2r/139399932 [F2RL2].
Anandamide/2-Arachidonoylglycerol activates 139383904 [CNR1].
2-Acetyl-1-alkyl-sn-glycero-3-phosphocholine activates 139383669 [PTAFR].
ucn3l/139415604 [UCN] activates 139423892 [CRHR1].
139372407 [LYPD6] activates chrna2a group (chrna2a, chrnb1, chrnd, chrng, 139412681 [CHRNA4], 139374621 [CHRNA6], 139388064 [CHRNB2], 139423036 [CHRNE]).
N-Acetylaspartylglutamate activates 139408658 [GRIN1] group (139408658 [GRIN1], 139394598 [GRIN2A], 139422618 [GRIN2A], 139422296 [GRIN2C], 139372314 [GRIN2D], 139373077 [GRIN3B]).
4-Aminobutanoate activates gabra4 group (gabra4, gabrg3, gabrg2, 139366000 [GABRA], 139375127 [GABRA], 139404712 [GABRA], 139413007 [GABRA], 139418020 [GABRA], 139419435 [GABRB], 139418019 [GABRG]).
Acetylcholine activates chrna2a group.
Serotonin activates htr1e group (htr1e, 139378520 [HTR1], 139380350 [HTR1], 139409934 [HTR1], 139415551 [HTR1], 139419606 [HTR2], 139420714 [HTR5]).
Histamine activates 139388545 [HRH2]/139407638 [HRH3].
prlh2 activates 139389995 [PRLHR].
ATP/UTP/ADP activates p2rx4a group (p2rx4a, 139390136 [P2RX4], 139382500 [P2RX5], 139390134 [P2RX7]).
L-Glutamate activates 139393932 [GRIK3] group (139393932 [GRIK3], 139408658 [GRIN1], 139394598 [GRIN2A], 139422618 [GRIN2A], 139422296 [GRIN2C], 139372314 [GRIN2D], 139373077 [GRIN3B]).
L-Aspartate activates 139393932 [GRIK3] group.
L-Cysteate activates 139393932 [GRIK3] group.
L-Homocysteic acid activates 139393932 [GRIK3] group.
apela activates 139408723 [APLNR].
agt activates agtr2.
apln activates 139408723 [APLNR].
139419659 [CGA] activates fshr.
lhb/139419659 [CGA] activates lhcgr.
Melatonin activates mtnr1c.
1-Acyl-sn-glycerol 3-phosphate activates lpar4 group (lpar4, lpar3, 139409815 [LPAR1], 139422648 [LPAR1], 139424327 [LPAR2]).
ghrh activates ghrhrl.
pth2 activates 139377047 [PTH1R]/139412566 [PTHR2].
Glycine activates 139380186 [GLRA2]/139374128 [GLRA3].
beta-Alanine activates 139380186 [GLRA2]/139374128 [GLRA3].
Taurine activates 139380186 [GLRA2]/139374128 [GLRA3].
N-Arachidonyldopamine activates trpv1.
grp activates 139372246 [GRPR].
Bombesin activates 139372246 [GRPR].
pdyn activates oprm1.
Morphine activates oprm1.
Endomorphin-1/Endomorphin-2 activates oprm1.
Prostaglandin E2 activates ptger1a group (ptger1a, ptger3, 139407873 [PTGER2], 139415637 [PTGER2], 139415329 [PTGER4]).
Sphingosine 1-phosphate/Sphinganine 1-phosphate activates 139410118 [S1PR4]/139401986 [S1PR5].
N-Oleoyldopamine activates trpv1.
Anandamide activates trpv1.
Porphyrin activates tspo.
Palmitoylethanolamide activates trpv1.
hcrt activates hcrtr2.
Prostaglandin F2alpha activates ptgfr.
Prostaglandin I2 activates 139382548 [PTGIR].
insl5a group (insl5a, 139410064 [RLN3], 139421868 [RLN3], 139423713 [RLN3]) activates rxfp3.3b.
L-Glutamate/L-Aspartate/L-Cysteate activates grm2a group (grm2a, grm6b, 139382192 [GRM3], 139405858 [GRM3], 139385823 [GRM5], 139388014 [GRM5], 139406453 [GRM8]).
smtla/139423895 [GH] activates ghrb/139389699 [GHR]/139414074 [GHR].
Cortisol activates 139390478 [NR3C1].
Triiodothyronine/Thyroxine activates 139373595 [THRB].
139412702 [EDN3] activates 139417057 [EDNRA]/139419020 [EDNRA].
139405893 [TAC1]/139364829 [TAC4] activates 139408502 [TACR1].
Adenosine activates 139388154 [ADORA2A] group (139388154 [ADORA2A], 139389588 [ADORA2A], 139411978 [ADORA2A], 139374211 [ADORA3]).
ATP/UTP/ADP activates p2ry10 group (p2ry10, lpar4, p2ry11, 139414019 [P2RY1], 139390749 [P2RY4], 139382736 [P2RY13], 139386240 [P2RY13]).
Leukotriene C4/Leukotriene D4/Leukotriene E4 activates 139422982 [CYSLTR2].
4-Aminobutanoate activates 139372747 [GABBR]/139393062 [GABBR].
Progesterone activates 139375483 [PGRMC1_2].
Progesterone activates paqr9.
Progesterone activates 139375483 [PGRMC1_2].

[Genes]
139367628: trypsin-like [K01312; EC 3.4.21.4]
139369928: trypsin-like [K01312; EC 3.4.21.4]
139373371: trypsin-3-like [K01312; EC 3.4.21.4]
139383568: serine protease 3-like [K01312; EC 3.4.21.4]
139385020: trypsin-3-like [K01312; EC 3.4.21.4]
139389903: trypsin-2-like [K01312; EC 3.4.21.4]
139389912: trypsin-2-like [K01312; EC 3.4.21.4]
139389923: trypsin-2-like [K01312; EC 3.4.21.4]
139413232: trypsin-like [K01312; EC 3.4.21.4]
139417354: trypsin I-P1 isoform X1 [K01312; EC 3.4.21.4]
139422702: trypsin-1-like isoform X1 [K01312; EC 3.4.21.4]
139422713: trypsin-2-like [K01312; EC 3.4.21.4]
139422714: trypsin-1 isoform X1 [K01312; EC 3.4.21.4]
139423083: trypsin-3 [K01312; EC 3.4.21.4]
139423754: kallikrein-8-like [K01312; EC 3.4.21.4]
139385168: prothrombin-like [K01313; EC 3.4.21.5]
139411330: prothrombin-like [K01313; EC 3.4.21.5]
plg (139407103): plasminogen [K01315; EC 3.4.21.7]
139415117: plasminogen-like [K01315; EC 3.4.21.7]
139389758: granzyme A-like [K01352; EC 3.4.21.78]
f2r (139390061): proteinase-activated receptor 1 [K03914]
139384104: B1 bradykinin receptor-like [K03916]
c5 (139411242): complement component 5 [K03994]
139419583: muscarinic acetylcholine receptor M1 [K04129]
139381557: muscarinic acetylcholine receptor M3-like [K04131]
139418223: muscarinic acetylcholine receptor M3-like [K04131]
139407393: muscarinic acetylcholine receptor M5-like [K04133]
139419668: alpha-1A adrenergic receptor-like [K04137]
adra2a (139423772): alpha-2A adrenergic receptor [K04138]
139394180: alpha-2C adrenergic receptor-like [K04140]
139417188: alpha-2 adrenergic receptor-like isoform X1 [K04140]
adrb2a (139391124): adrenoceptor beta 2, surface a [K04142]
139420834: beta-2 adrenergic receptor [K04142]
139422902: beta-3 adrenergic receptor-like [K04143]
139390913: D(1) dopamine receptor-like [K04144]
139402821: D(1) dopamine receptor-like [K04144]
139366707: D(3) dopamine receptor-like [K04146]
drd3 (139420642): D(3) dopamine receptor [K04146]
139388545: LOW QUALITY PROTEIN: histamine H2 receptor-like [K04150]
139407638: histamine H3 receptor-like [K04151]
139378520: D(2)-like dopamine receptor [K04153]
139380350: 5-hydroxytryptamine receptor 1F-like [K04153]
htr1e (139407754): 5-hydroxytryptamine receptor 1E [K04153]
139409934: 5-hydroxytryptamine receptor 1A-beta-like [K04153]
139415551: 5-hydroxytryptamine receptor 1D-like [K04153]
139419606: 5-hydroxytryptamine receptor 2A-like [K04157]
139420714: 5-hydroxytryptamine receptor 5A-like [K04161]
agtr2 (139418413): angiotensin II receptor type 2 [K04167]
139372246: gastrin-releasing peptide receptor-like [K04169]
139408723: apelin receptor B-like [K04174]
139400232: cholecystokinin receptor-like [K04194]
139406138: cholecystokinin receptor-like [K04194]
139417057: endothelin receptor type B-like [K04197]
139419020: endothelin receptor type B-like [K04197]
139417340: melanocortin 3 receptor [K04201]
139416465: neurotensin receptor type 1-like [K04211]
oprm1 (139375675): mu-type opioid receptor [K04215]
139408502: substance-P receptor-like [K04222]
139374161: neuromedin-K receptor-like [K04224]
139392715: arg8-vasotocin receptor-like [K04228]
139399932: proteinase-activated receptor 3-like [K04235]
hcrtr2 (139375695): hypocretin (orexin) receptor 2 [K04239]
139389733: neuropeptide FF receptor 1-like [K04240]
npffr1l2 (139412051): neuropeptide FF receptor 1-like [K04240]
fshr (139376587): follicle stimulating hormone receptor [K04247]
lhcgr (139376864): lutropin-choriogonadotropic hormone receptor [K04248]
ptger1a (139424467): prostaglandin E receptor 1a (subtype EP1) [K04258]
139407873: prostaglandin E2 receptor EP2 subtype-like [K04259]
139415637: prostaglandin E2 receptor EP2 subtype-like [K04259]
ptger3 (139406927): prostaglandin E receptor 3 [K04260]
139415329: prostaglandin E2 receptor EP4 subtype-like [K04261]
ptgfr (139415115): prostaglandin F receptor [K04262]
139382548: prostacyclin receptor-like [K04263]
139388154: adenosine receptor A2a-like [K04266]
139389588: adenosine receptor A2b-like [K04266]
139411978: adenosine receptor A2b-like [K04266]
139374211: melatonin receptor type 1B-A [K04268]
139414019: P2Y purinoceptor 1-like [K04270]
139390749: P2Y purinoceptor 4-like [K04271]
p2ry10 (139366614): P2Y purinoceptor 10 [K04274]
lpar4 (139390685): lysophosphatidic acid receptor 4 [K04275]
139383904: cannabinoid receptor type 1A-like [K04277]
139383669: platelet-activating factor receptor-like [K04279]
139380377: gonadotropin-releasing hormone II receptor-like [K04280]
139391764: gonadotropin-releasing hormone II receptor-like [K04280]
139416026: gonadotropin-releasing hormone II receptor-like [K04280]
139417341: thyrotropin-releasing hormone receptor-like [K04282]
mtnr1c (139422423): LOW QUALITY PROTEIN: melatonin receptor type 1C [K04285]
139409815: lysophosphatidic acid receptor 1-like [K04289]
139422648: lysophosphatidic acid receptor 1 [K04289]
139424327: lysophosphatidic acid receptor 2-like [K04291]
139410118: sphingosine 1-phosphate receptor 4-like [K04293]
lpar3 (139406905): lysophosphatidic acid receptor 3 [K04294]
139401986: sphingosine 1-phosphate receptor 1-like [K04295]
139389995: prolactin-releasing peptide receptor-like [K04314]
139422982: cysteinyl leukotriene receptor 2-like [K04323]
139423892: corticotropin-releasing factor receptor 1-like [K04578]
ghrhrl (139415148): growth hormone releasing hormone receptor, like [K04584]
139377047: parathyroid hormone/parathyroid hormone-related peptide receptor-like [K04585]
139412566: parathyroid hormone 2 receptor-like [K04586]
139409770: pituitary adenylate cyclase-activating polypeptide type I receptor-like [K04587]
139385823: metabotropic glutamate receptor 5-like [K04604]
139388014: metabotropic glutamate receptor 5-like [K04604]
grm2a (139414356): metabotropic glutamate receptor 2 [K04605]
139382192: metabotropic glutamate receptor 3-like [K04606]
139405858: metabotropic glutamate receptor 3-like [K04606]
grm6b (139371272): glutamate receptor, metabotropic 6b [K04608]
139406453: metabotropic glutamate receptor 8-like [K04610]
139372747: gamma-aminobutyric acid type B receptor subunit 2-like [K04615]
139393062: gamma-aminobutyric acid type B receptor subunit 1-like [K04615]
chrna2a (139375439): neuronal acetylcholine receptor subunit alpha-2a [K04804]
139412681: neuronal acetylcholine receptor subunit alpha-4-like [K04806]
139374621: LOW QUALITY PROTEIN: neuronal acetylcholine receptor subunit alpha-3-like [K04808]
chrnb1 (139378941): acetylcholine receptor subunit beta [K04812]
139388064: neuronal acetylcholine receptor subunit beta-2-like [K04813]
chrnd (139420290): nicotinic acetylcholine receptor delta [K04816]
139423036: nicotinic acetylcholine receptor epsilon [K04817]
chrng (139387013): nicotinic acetylcholine receptor gamma [K04818]
139389699: growth hormone receptor-like [K05080]
ghrb (139408600): growth hormone receptor b isoform X1 [K05080]
139414074: prolactin receptor-like [K05080]
prlrb (139410760): prolactin receptor b [K05081]
prlra (139422703): prolactin receptor a [K05081]
gabra4 (139365999): gamma-aminobutyric acid receptor subunit alpha-4 [K05175]
139366000: gamma-aminobutyric acid receptor subunit alpha-2-like [K05175]
139375127: gamma-aminobutyric acid receptor subunit alpha-2-like [K05175]
139404712: gamma-aminobutyric acid receptor subunit alpha-5-like [K05175]
139413007: gamma-aminobutyric acid receptor subunit alpha-5-like [K05175]
139418020: gamma-aminobutyric acid receptor subunit alpha-1-like isoform X1 [K05175]
139419435: gamma-aminobutyric acid receptor subunit beta-2-like [K05181]
gabrg3 (139410297): gamma-aminobutyric acid receptor subunit gamma-3 [K05186]
139418019: gamma-aminobutyric acid receptor subunit gamma-2 isoform X1 [K05186]
gabrg2 (139420803): gamma-aminobutyric acid receptor subunit gamma-2-like [K05186]
139380186: glycine receptor subunit alpha-2-like [K05194]
139374128: glycine receptor subunit alpha-3-like [K05195]
139393932: glutamate receptor ionotropic, kainate 3-like [K05203]
139408658: glutamate receptor ionotropic, NMDA 1-like isoform X1 [K05208]
139394598: glutamate receptor ionotropic, NMDA 2A-like [K05209]
139422618: glutamate receptor ionotropic, NMDA 2A-like [K05209]
139422296: glutamate receptor ionotropic, NMDA 2C-like [K05211]
139372314: glutamate receptor ionotropic, NMDA 2C-like [K05212]
139373077: glutamate receptor ionotropic, NMDA 3B-like [K05214]
139390136: P2X purinoceptor 4a-like [K05218]
p2rx4a (139408385): P2X purinoceptor 4a [K05218]
139382500: P2X purinoceptor 5-like [K05219]
139390134: P2X purinoceptor 4-like isoform X1 [K05220]
trpv1 (139418242): transient receptor potential cation channel subfamily V member 1 [K05222]
grp (139421855): gastrin-releasing peptide [K05224]
apln (139390914): apelin [K05225]
139412702: endothelin-3 [K05227]
sst1.2 (139393050): somatostatin-2-like [K05237]
139405893: protachykinin-like [K05239]
139364829: tachykinin 4 [K05241]
139381684: galanin peptides-like isoform X1 [K05244]
hcrt (139364715): hypocretin (orexin) neuropeptide [K05246]
nmu (139407660): neuromedin-U [K05249]
139371377: thyroid stimulating hormone subunit beta a [K05251]
139395954: thyrotropin subunit beta-like [K05251]
ghrl (139369811): ghrelin [K05254]
ucn3l (139393144): urocortin 3, like [K05257]
139372512: glucagon-1 [K05259]
gcgb (139406013): glucagon-1-like [K05259]
ghrh (139413335): growth hormone-releasing hormone [K05260]
mlnr (139385801): motilin receptor [K05266]
prlh2 (139366772): prolactin-releasing peptide [K05269]
139406339: leptin-like [K05424]
smtla (139385905): somatolactin alpha [K05438]
139423895: somatotropin-2 [K05438]
tspo (139370901): translocator protein [K05770]
139390478: glucocorticoid receptor-like isoform X1 [K05771]
139381565: D(1C) dopamine receptor-like [K05840]
139373595: thyroid hormone receptor beta isoform X1 [K08362]
139367796: neuropeptides B/W receptor type 2-like [K08377]
p2ry11 (139421283): P2Y purinoceptor 11 [K08387]
139382736: P2Y purinoceptor 13-like [K08388]
139386240: P2Y purinoceptor 13-like [K08388]
rxfp3.3b (139377440): relaxin-3 receptor 1 [K08397]
lhb (139376836): lutropin subunit beta [K08521]
139419659: glycoprotein hormones alpha chain 2 [K08522]
agt (139376818): angiotensinogen [K09821]
139384880: calcitonin-1-like [K12332]
139407561: calcitonin-1-like [K12332]
139412219: calcitonin-1-like isoform X1 [K12332]
pdyn (139417262): proenkephalin B (prodynorphin) [K15840]
139375483: membrane-associated progesterone receptor component 2-like [K17278]
139410064: relaxin-3-like [K22000]
139421868: relaxin-3-like [K22000]
139423713: relaxin-3-like [K22000]
insl5a (139407690): insulin-like 5 [K22001]
139415604: UI-like [K23142]
pth2 (139384218): LOW QUALITY PROTEIN: tuberoinfundibular peptide of 39 residues [K23143]
139410077: urotensin-2B-like [K24267]
apela (139374077): apelin receptor early endogenous ligand [K25355]
139372407: ly6/PLAUR domain-containing protein 6-like [K25367]
nms (139380780): neuromedin S [K25690]
paqr9 (139379103): membrane progestin receptor epsilon [K26170]

This pathway is Neuroactive ligand-receptor interaction - Oncorhynchus clarkii lewisi (westslope cutthroat trout).
KEGG pathway ocla04080
Class: Environmental Information Processing > Signaling molecules and interaction
